Protein glycosylation in Fasciola hepatica

Class: Protein modification. Proteins placed by automatic annotation (unreviewed entries).

Member: alpha-1,3-mannosyl-glycoprotein 2-beta-N-acetylglucosaminyltransferase (EC 2.4.1.101). Genes: D915_007922 (A0A2H1C143), D915_010249 (A0A4E0QVB4)
  N(4)-(alpha-D-Man-(1->3)-[alpha-D-Man-(1->3)-[alpha-D-Man-(1->6)]-alpha-D-Man-(1->6)]-beta-D-Man-(1->4)-beta-D-GlcNAc-(1->4)-beta-D-GlcNAc)-L-asparaginyl-[protein] (N-glucan mannose isomer 5A1,2) + UDP-N-acetyl-alpha-D-glucosamine = N(4)-{beta-D-GlcNAc-(1->2)-alpha-D-Man-(1->3)-[alpha-D-Man-(1->3)-[alpha-D-Man-(1->6)]-alpha-D-Man-(1->6)]-beta-D-Man-(1->4)-beta-D-GlcNAc-(1->4)-beta-D-GlcNAc}-L-asparaginyl-[protein] + UDP + H(+) [RHEA:11456]
Member: alpha-1,6-mannosyl-glycoprotein 2-beta-N-acetylglucosaminyltransferase (EC 2.4.1.143). Genes: D915_009979 (A0A4E0QWD8)
  an N(4)-{beta-D-GlcNAc-(1->2)-alpha-D-Man-(1->3)-[alpha-D-Man-(1->6)]-beta-D-Man-(1->4)-beta-D-GlcNAc-(1->4)-beta-D-GlcNAc}-L-asparaginyl-[protein] + UDP-N-acetyl-alpha-D-glucosamine = N(4)-{beta-D-GlcNAc-(1->2)-alpha-D-Man-(1->3)-[beta-D-GlcNAc-(1->2)-alpha-D-Man-(1->6)]-beta-D-Man-(1->4)-beta-D-GlcNAc-(1->4)-beta-D-GlcNAc}-L-asparaginyl-[protein] + UDP + H(+) [RHEA:12941]
Member: dolichyldiphosphatase (EC 3.6.1.43). Genes: D915_003377 (A0A4E0S284)
  a di-trans,poly-cis-dolichyl diphosphate + H2O = a di-trans,poly-cis-dolichyl phosphate + phosphate + H(+) [RHEA:14385]
Member: alpha-1,6-mannosyl-glycoprotein 6-beta-N-acetylglucosaminyltransferase (EC 2.4.1.155). Genes: D915_007066 (A0A4E0R5L7), D915_003840 (A0A4E0RGW6), D915_001158 (A0A4E0RH36)
  N(4)-{beta-D-GlcNAc-(1->2)-[beta-D-GlcNAc-(1->4)]-alpha-D-Man-(1->3)-[beta-D-GlcNAc-(1->2)-alpha-D-Man-(1->6)]-beta-D-Man-(1->4)-beta-D-GlcNAc-(1->4)-beta-D-GlcNAc}-L-asparaginyl-[protein] + UDP-N-acetyl-alpha-D-glucosamine = N(4)-{beta-D-GlcNAc-(1->2)-[beta-D-GlcNAc-(1->4)]-alpha-D-Man-(1->3)-[beta-D-GlcNAc-(1->2)-[beta-D-GlcNAc-(1->6)]-alpha-D-Man-(1->6)]-beta-D-Man-(1->4)-beta-D-GlcNAc-(1->4)-beta-D-GlcNAc}-L-asparaginyl-[protein] + UDP + H(+) [RHEA:16921]
Member: dolichyl-phosphate beta-D-mannosyltransferase (EC 2.4.1.83). Genes: D915_008667 (A0A4E0QZA7)
  a di-trans,poly-cis-dolichyl phosphate + GDP-alpha-D-mannose = a di-trans,poly-cis-dolichyl beta-D-mannosyl phosphate + GDP [RHEA:21184]
Member: dolichyl-diphosphooligosaccharide--protein glycotransferase (EC 2.4.99.18). Genes: D915_010453 (A0A4E0QV09), D915_007650 (A0A4E0R7S9), D915_010719 (A0A4E0RVJ4)
  a di-trans,poly-cis-dolichyl diphosphooligosaccharide + L-asparaginyl-[protein] = N(4)-(oligosaccharide-(1->4)-N-acetyl-beta-D-glucosaminyl-(1->4)-N-acetyl-beta-D-glucosaminyl)-L-asparaginyl-[protein] + a di-trans,poly-cis-dolichyl diphosphate + H(+) [RHEA:22980]
Member: galactosylgalactosylxylosylprotein 3-beta-glucuronosyltransferase (EC 2.4.1.135). Genes: D915_009361 (A0A4E0RDX4)
  3-O-(beta-D-galactosyl-(1->3)-beta-D-galactosyl-(1->4)-beta-D-xylosyl)-L-seryl-[protein] + UDP-alpha-D-glucuronate = 3-O-(beta-D-GlcA-(1->3)-beta-D-Gal-(1->3)-beta-D-Gal-(1->4)-beta-D-Xyl)-L-seryl-[protein] + UDP + H(+) [RHEA:24168]
Member: GDP-Man:Man2GlcNAc2-PP-dolichol alpha-1,6-mannosyltransferase (EC 2.4.1.257); GDP-Man:Man1GlcNAc2-PP-dolichol alpha-1,3-mannosyltransferase (EC 2.4.1.132). Genes: D915_001438 (A0A4E0RLP4)
  an alpha-D-Man-(1->3)-beta-D-Man-(1->4)-beta-D-GlcNAc-(1->4)-alpha-D-GlcNAc-diphospho-di-trans,poly-cis-dolichol + GDP-alpha-D-mannose = an alpha-D-Man-(1->3)-[alpha-D-Man-(1->6)]-beta-D-Man-(1->4)-beta-D-GlcNAc-(1->4)-alpha-D-GlcNAc-diphospho-di-trans,poly-cis-dolichol + GDP + H(+) [RHEA:29519]
  a beta-D-Man-(1->4)-beta-D-GlcNAc-(1->4)-alpha-D-GlcNAc-diphospho-di-trans,poly-cis-dolichol + GDP-alpha-D-mannose = an alpha-D-Man-(1->3)-beta-D-Man-(1->4)-beta-D-GlcNAc-(1->4)-alpha-D-GlcNAc-diphospho-di-trans,poly-cis-dolichol + GDP + H(+) [RHEA:29515]
Member: GDP-Man:Man3GlcNAc2-PP-dolichol alpha-1,2-mannosyltransferase (EC 2.4.1.131). Genes: D915_008079 (A0A2H1C105)
  an alpha-D-Man-(1->3)-[alpha-D-Man-(1->6)]-beta-D-Man-(1->4)-beta-D-GlcNAc-(1->4)-alpha-D-GlcNAc-diphospho-di-trans,poly-cis-dolichol + 2 GDP-alpha-D-mannose = an alpha-D-Man-(1->2)-alpha-D-Man-(1->2)-alpha-D-Man-(1->3)-[alpha-D-Man-(1->6)]-beta-D-Man-(1->4)-beta-D-GlcNAc-(1->4)-alpha-D-GlcNAc-diphospho-di-trans,poly-cis-dolichol + 2 GDP + 2 H(+) [RHEA:29523]
Member: dolichyl-P-Man:Man7GlcNAc2-PP-dolichol alpha-1,6-mannosyltransferase (EC 2.4.1.260). Genes: D915_009915 (A0A4E0RN23)
  an alpha-D-Man-(1->2)-alpha-D-Man-(1->2)-alpha-D-Man-(1->3)-[alpha-D-Man-(1->2)-alpha-D-Man-(1->3)-alpha-D-Man-(1->6)]-beta-D-Man-(1->4)-beta-D-GlcNAc-(1->4)-alpha-D-GlcNAc-diphospho-di-trans,poly-cis-dolichol + a di-trans,poly-cis-dolichyl beta-D-mannosyl phosphate = an alpha-D-Man-(1->2)-alpha-D-Man-(1->2)-alpha-D-Man-(1->3)-[alpha-D-Man-(1->2)-alpha-D-Man-(1->3)-[alpha-D-Man-(1->6)]-alpha-D-Man-(1->6)]-beta-D-Man-(1->4)-beta-D-GlcNAc-(1->4)-alpha-D-GlcNAc-diphospho-di-trans,poly-cis-dolichol + a di-trans,poly-cis-dolichyl phosphate + H(+) [RHEA:29535]
Member: ditrans,polycis-polyprenyl diphosphate synthase [(2E,6E)-farnesyl diphosphate specific] (EC 2.5.1.87). Genes: D915_002839 (A0A4E0RXA4)
  n isopentenyl diphosphate + (2E,6E)-farnesyl diphosphate = a di-trans,poly-cis-polyprenyl diphosphate + n diphosphate [RHEA:53008]
Member. Genes: D915_000655 (A0A4E0RY02)
  N(4)-(alpha-D-Man-(1->2)-alpha-D-Man-(1->2)-alpha-D-Man-(1->3)-[alpha-D-Man-(1->2)-alpha-D-Man-(1->3)-[alpha-D-Man-(1->2)-alpha-D-Man-(1->6)]-alpha-D-Man-(1->6)]-beta-D-Man-(1->4)-beta-D-GlcNAc-(1->4)-beta-D-GlcNAc)-L-asparaginyl-[protein] (N-glucan mannose isomer 9A1,2,3B1,2,3) + UDP-alpha-D-glucose = N(4)-(alpha-D-Glc-(1->3)-alpha-D-Man-(1->2)-alpha-D-Man-(1->2)-alpha-D-Man-(1->3)-[alpha-D-Man-(1->2)-alpha-D-Man-(1->3)-[alpha-D-Man-(1->2)-alpha-D-Man-(1->6)]-alpha-D-Man-(1->6)]-beta-D-Man-(1->4)-beta-D-GlcNAc-(1->4)-beta-D-GlcNAc)-L-asparaginyl-[protein] + UDP + H(+) [RHEA:61304]
Member: polyprenal reductase (EC 1.3.1.94). Genes: D915_007799 (A0A4E0RK83)
  a di-trans,poly-cis-dolichal + NADP(+) = a di-trans,poly-cis-polyprenal + NADPH + H(+) [RHEA:80727]
Other members. Genes: D915_007397 (A0A2H1C2Z8), D915_001563 (A0A2H1CRS1), D915_001151 (A0A2H1CVG1), D915_010659 (A0A4E0QTN3), D915_011242 (A0A4E0QV64), D915_010025 (A0A4E0QWE6), D915_009200 (A0A4E0QZH4), D915_007938 (A0A4E0R0S5), D915_007522 (A0A4E0R112), D915_009862 (A0A4E0R208), D915_008534 (A0A4E0R332), D915_005694 (A0A4E0R8Z2), D915_006370 (A0A4E0RAG3), D915_002739 (A0A4E0RFJ8), D915_001931 (A0A4E0RHM4), D915_008648 (A0A4E0RI47), D915_008018 (A0A4E0RIY7), D915_007548 (A0A4E0RJJ4), D915_007458 (A0A4E0RJZ3), D915_001574 (A0A4E0RPK3), D915_009406 (A0A4E0RWQ0), D915_002727 (A0A4E0RX05), D915_002958 (A0A4E0RX78), D915_005477 (A0A4E0RY56), D915_007344 (A0A4E0RYU8), D915_005257 (A0A4E0S0R3)
